Organism: Glycine max
Source: MapMan bin assignment (MapMan store resource 533)

Class-CCD1 cleavage dioxygenase (2):
- LOC100789210 (carotenoid 9,10(9',10')-cleavage dioxygenase 1)
- glyma.12g236700

Class-CCD4 cleavage dioxygenase (1):
LOC100777875

Zaxinone synthase (4):
LOC113001478 LOC100817207 LOC100817738 LOC100815734

MapMan bin: Secondary metabolism > terpenoids > carotenoid biosynthesis > apocarotenoids
Identifier: 9.1.6.3
Parent bin: Secondary metabolism > terpenoids > carotenoid biosynthesis
Child terms with annotated genes: Secondary metabolism > terpenoids > carotenoid biosynthesis > apocarotenoids > class-CCD1 carotenoid cleavage dioxygenase (2); Secondary metabolism > terpenoids > carotenoid biosynthesis > apocarotenoids > class-CCD4 carotenoid cleavage dioxygenase (1); Secondary metabolism > terpenoids > carotenoid biosynthesis > apocarotenoids > zaxinone synthase (ZAS) (4)
